L-methionine biosynthesis via salvage pathway in Psilocybe cyanescens

Class: Amino-acid biosynthesis. Proteins placed by automatic annotation (unreviewed entries).

Sub-pathway: L-methionine from S-methyl-5-thio-alpha-D-ribose 1-phosphate
Step 1 of 6: S-methyl-5-thioribose-1-phosphate isomerase (EC 5.3.1.23). Genes: MRI1 (CVT25_014131, A0A409XG53)
  5-(methylsulfanyl)-alpha-D-ribose 1-phosphate = 5-(methylsulfanyl)-D-ribulose 1-phosphate [RHEA:19989]
Step 2 of 6: methylthioribulose 1-phosphate dehydratase (EC 4.2.1.109). Genes: MDE1 (CVT25_001767, A0A409WPM2)
  5-(methylsulfanyl)-D-ribulose 1-phosphate = 5-methylsulfanyl-2,3-dioxopentyl phosphate + H2O [RHEA:15549]
Step 5 of 6: acireductone dioxygenase (Fe(2+)-requiring) (EC 1.13.11.54); acireductone dioxygenase (Ni(2+)-requiring) (EC 1.13.11.53). Genes: ADI1 (CVT25_013046, A0A409X0T4)
  1,2-dihydroxy-5-(methylsulfanyl)pent-1-en-3-one + O2 = 4-methylsulfanyl-2-oxobutanoate + formate + 2 H(+) [RHEA:24504]
  1,2-dihydroxy-5-(methylsulfanyl)pent-1-en-3-one + O2 = 3-(methylsulfanyl)propanoate + CO + formate + 2 H(+) [RHEA:14161]
